UMP biosynthesis via salvage pathway in Cohnella thailandensis

Class: Pyrimidine metabolism. Proteins placed by automatic annotation (unreviewed entries).

Sub-pathway: UMP from uracil
Step 1 of 1: uracil phosphoribosyltransferase (EC 2.4.2.9). Genes: upp (H7B67_28470, A0A841T0Y7)
  UMP + diphosphate = 5-phospho-alpha-D-ribose 1-diphosphate + uracil [RHEA:13017]

Sub-pathway: UMP from uridine
Step 1 of 1: uridine/cytidine kinase (EC 2.7.1.48). Genes: udk (H7B67_12300, A0A841SR62)
  cytidine + ATP = CMP + ADP + H(+) [RHEA:24674]
  uridine + ATP = UMP + ADP + H(+) [RHEA:16825]
